FAD biosynthesis in Leucobacter denitrificans

Class: Cofactor biosynthesis. Proteins placed by automatic annotation (unreviewed entries).

Sub-pathway: FAD from FMN
Step 1 of 1: FAD synthase (EC 2.7.7.2); riboflavin kinase (EC 2.7.1.26). Genes: H9L06_10065 (A0A7G9S3Z9)
  FMN + ATP + H(+) = FAD + diphosphate [RHEA:17237]
  riboflavin + ATP = FMN + ADP + H(+) [RHEA:14357]
